Reactions with no subsystem in Corynebacterium efficiens YS 314
Subsystem of AGORA2 Corynebacterium efficiens YS 314, a genome-scale metabolic model of Corynebacterium efficiens YS 314, version 2.01. It holds 14 reactions and 25 genes.

- ADP [cytosol] + 4 H+ [extracellular space] + phosphate [cytosol] -> ATP [cytosol] + H2O [cytosol] + 3 H+ [cytosol]. ATP synthase (four protons for one ATP) (EC 3.6.3.14), encoded by CE_RS06595 and CE_RS06610 and unknown gene and CE_RS06600 and unknown genes and CE_RS06590 and unknown gene and CE_RS06605.
- 2 Ferrocytochrome C + 2 H+ + 0.5 O2 -> 2 Ferricytochrome c + H2O in the cytosol. cytochrome-c oxidase (2 protons) (EC 1.9.3.1), encoded by CE_RS10360 or CE_RS11965 or CE_RS10350.
- 2 Ferrocytochrome C [cytosol] + 6 H+ [cytosol] + 0.5 O2 [cytosol] -> 2 Ferricytochrome c [cytosol] + H2O [cytosol] + 4 H+ [extracellular space]. cytochrome-c oxidase (H+/e- = 2) (EC 1.9.3.1), encoded by CE_RS10350 and CE_RS10360 and unknown gene and CE_RS11965.
- 2 H+ [cytosol] + 0.5 O2 [cytosol] + Ubiquinol-8 [cytosol] -> H2O [cytosol] + 2 H+ [extracellular space] + Ubiquinone-8 [cytosol]. cytochrome oxidase bd (ubiquinol-8: 2 protons) (EC 1.10.3.14), encoded by (CE_RS06290 and CE_RS06285) or unknown genes and CE_RS02130 and unknown genes and CE_RS10335 and unknown gene and CE_RS10340) or unknown genes and CE_RS06275 and CE_RS06280 and unknown gene).
- Reduced ferredoxin + NADP+ <-> Oxidized ferredoxin + H+ + NADPH in the cytosol. ferredoxin oxidoreductase (EC 1.18.1.2), encoded by CE_RS12835 or CE_RS13095.
- Hydrogen [cytosol] + 2 H+ [cytosol] + Ubiquinone-8 [cytosol] -> 2 H+ [extracellular space] + Ubiquinol-8 [cytosol]. hydrogenase (ubiquinone-8: 2 protons) (EC 1.12.99.6), encoded by unknown genes and CE_RS06290 and unknown genes.
- H+ + NADH + Ubiquinone-8 -> NAD+ + Ubiquinol-8 in the cytosol. NADH dehydrogenase (ubiquinone-8 ) (EC 1.6.5.3), encoded by CE_RS07945.
- 4.5 H+ [cytosol] + NADH [cytosol] + Ubiquinone-8 [cytosol] -> 3.5 H+ [extracellular space] + NAD+ [cytosol] + Ubiquinol-8 [cytosol]. NADH dehydrogenase (ubiquinone-8 & 3.5 protons) (EC 1.6.5.3), encoded by unknown genes and CE_RS06995 and unknown gene and CE_RS07000 and unknown genes and CE_RS07005.
- 2-Demethylmenaquinone 8 + H+ + NADH -> 2-Demethylmenaquinol 8 + NAD+ in the cytosol. NADH dehydrogenase (demethylmenaquinone-8 & 0 protons) (EC 1.6.5.3), encoded by CE_RS07945.
- 2 H+ [cytosol] + Nitrate [cytosol] + Ubiquinol-8 [cytosol] -> H2O [cytosol] + 2 H+ [extracellular space] + Nitrite [cytosol] + Ubiquinone-8 [cytosol]. Nitrate reductase (Ubiquinol-8) (EC 1.7.99.4), encoded by CE_RS06500 and CE_RS06510 and CE_RS06505 and CE_RS06495.
- 2 H+ [cytosol] + Menaquinol 8 [cytosol] + 0.5 O2 [cytosol] -> H2O [cytosol] + 2 H+ [extracellular space] + Menaquinone 8 [cytosol]. cytochrome oxidase bd (menaquinol-8: 2 protons) (EC 1.10.3.12), encoded by CE_RS10335 or CE_RS06290 or CE_RS10340 or CE_RS06285 or CE_RS02130.
- H+ + Menaquinone 8 + NADH -> Menaquinol 8 + NAD+ in the cytosol. NADH dehydrogenase (menaquinone-8 & 0 protons) (EC 1.6.5.3), encoded by CE_RS07945.
- 2 H+ [cytosol] + Menaquinol 8 [cytosol] + Nitrate [cytosol] -> H2O [cytosol] + 2 H+ [extracellular space] + Menaquinone 8 [cytosol] + Nitrite [cytosol]. Nitrate reductase (Menaquinol-8) (EC 1.7.99.4), encoded by CE_RS06500 and CE_RS06510 and CE_RS06505 and CE_RS06495.
- 0.0030965 10-Formyltetrahydrofolate + 0.0030965 2-Demethylmenaquinone 8 + 0.0030965 5-Methyltetrahydrofolate + 0.0030965 acyl carrier protein + 0.025011 Peptidoglycan polymer (n subunits) + 0.0030965 Adenosylcobalamin + 0.42793 L-alanine + 0.0030965 S-Adenosyl-L-methionine + 0.2467 L-arginine + 0.20083 L-asparagine + 0.20083 L-aspartate + 40.1102 ATP + 0.0030965 calcium(2+) + 0.0030965 Chloride + 0.010648 cardiolipin (tetraoctadecanoyl, n-C18:0) + 0.010648 cardiolipin (14-methyl-hexadecanoyl, anteiso-C17) + 0.010648 cardiolipin (15-methyl-hexadecanoyl, iso-C17) + 0.0030965 CoA + 0.0030965 Co2+ + 0.084104 CTP + 0.0030965 Cu2+ + 0.076147 L-cysteine + 0.011854 dATP + 0.020183 dCTP + 0.020183 dGTP + DNA replication + 0.011854 dTTP + 0.0030965 FAD + 0.0030965 Fe2+ + 0.0030965 Fe3+ + 0.21909 L-glutamine + 0.21909 L-glutamate + 0.50987 Glycine + 0.001806 glycerol teichoic acid (n=45), linked, unsubstituted + 0.001806 glycerol teichoic acid (n=45), linked, D-ala substituted + 0.001806 glycerol teichoic acid (n=45), linked, glucose substituted + 0.0030965 Reduced glutathione + 0.13541 GTP + 35.5403 H2O + 0.079264 L-histidine + 0.2418 L-isoleucine + 0.0030965 potassium + 0.37539 L-leucine + 0.28544 L-lysine + 0.1278 L-methionine + 0.0030965 magnesium + 0.0030965 Mn2+ + 0.0030965 Menaquinone 8 + 0.0030965 NAD+ + 0.0030965 NADP+ + 0.010648 phosphatidylethanolamine (dioctadecanoyl, n-C18:0) + 0.010648 Phosphatidylethanolamine (14-methyl-hexadecanoyl, anteiso-C17) + 0.010648 Phosphatidylethanolamine (15-methyl-hexadecanoyl, iso-C17) + 0.010648 Phosphatidylglycerol (dioctadecanoyl, n-C18:0) + 0.010648 Phosphatidylglycerol (14-methyl-hexadecanoyl, anteiso-C17) + 0.010648 Phosphatidylglycerol (15-methyl-hexadecanoyl, iso-C17) + 0.15452 L-phenylalanine + 0.0030965 Protoheme + 0.18435 L-proline + Protein biosynthesis + 0.0030965 Putrescine + 0.0030965 Pyridoxal 5-phosphate + 0.0030965 Ubiquinone-8 + 0.0030965 Riboflavin + RNA transcription + 0.17946 L-serine + 0.0030965 Siroheme + 0.0030965 sulfate + 0.0030965 Spermidine + 0.001885 minor teichoic acid (acetylgalactosamine glucose phosphate, n=30) + 0.0030965 5,6,7,8-Tetrahydrofolate + 0.0030965 Thiamine diphosphate + 0.21107 L-threonine + 0.047202 L-tryptophan + 0.12068 L-tyrosine + 0.025011 Undecaprenyl diphosphate + 0.090832 UTP + 0.35223 L-valine + 0.0030965 Zinc -> 0.025011 Peptidoglycan polymer (n-1 subunits) + 40 ADP + 0.0030965 apoprotein + Produced biomass + 0.0030965 Cobinamide + 0.0030965 5,6-Dimethylbenzimidazole + 40 H+ + 39.9969 phosphate + 0.48459 Diphosphate in the cytosol. bio1, no gene assigned.